Organism: Cicer arietinum

Inferred computationally, by protein orthology, from the curated rice pathway; names of forms and residue numbers follow that pathway's proteins.

Steps in order:

(1) Lipid-A-disaccharide synthase
Reaction: 2,3-bis(3-hydroxymyristoyl)-beta-D-glucosaminyl 1-phosphate + UDP-2,3-bis(3-hydroxymyristoyl)glucosamine => lipid A disaccharide + UDP
Location: cytosol
Enzyme or catalyst: Ca_10095, lipid-A-disaccharide synthase activity (EC 2.4.1.182)
Where:
  2,3-bis(3-hydroxymyristoyl)-beta-D-glucosaminyl 1-phosphate = lipid X
  UDP-2,3-bis(3-hydroxymyristoyl)glucosamine = UDP-2,3-bis(3-hydroxytetradecanoyl)-D-glucosamine
  lipid A disaccharide = 2,3,2',3'-tetrakis(3-hydroxytetradecanoyl)-alpha-D-glucosaminyl-1,6-beta-D-glucosamine 1-phosphate
Followed by: step 2

(2) Tetraacyldisaccharide 4'-kinase
Reaction: lipid A disaccharide + ATP => lipid IVA + ADP
Location: cytosol
Enzyme or catalyst: Ca_20066, lipid-A 4'-kinase activity (EC 2.7.1.130)

Genes (2): Ca_10095, Ca_20066

These steps make up the pathway: Lipid-A-precursor biosynthesis
Plant Reactome R-CAR-1119323

Part of: Fatty acid and lipid metabolism